Lipoprotein biosynthesis (N-acyl transfer) in Mycolicibacterium hippocampi

Class: Protein modification. Proteins placed by automatic annotation (unreviewed entries).

Member: apolipoprotein N-acyltransferase (EC 2.3.1.269). Genes: lnt (MHIP_40970, A0A7I9ZRE7), lnt (HLY00_1897, A0A850PWJ9)
  N-terminal S-1,2-diacyl-sn-glyceryl-L-cysteinyl-[lipoprotein] + a glycerophospholipid = N-acyl-S-1,2-diacyl-sn-glyceryl-L-cysteinyl-[lipoprotein] + a 2-acyl-sn-glycero-3-phospholipid + H(+) [RHEA:48228]
